Organism: Cucumis sativus L.
Source: MapMan bin assignment (PLAZA 5.0)

Genes assigned to this bin (1):
- CsaV3_6G003580

MapMan bin: RNA processing > RNA surveillance > mRNA deadenylation-dependent decay > exoribonuclease (SOV)
Identifier: 16.4.2.7
Parent bin: RNA processing > RNA surveillance > mRNA deadenylation-dependent decay
